Organism: Dictyostelium discoideum

Inferred computationally, by protein orthology, from the curated human pathway; names of forms and residue numbers follow that pathway's proteins.

Steps, following the curated links (steps without a link are placed after those that make their inputs):

(1) PI(3,5)P2 is dephosphorylated to PI3P by SYNJ at the plasma membrane
Reaction: PI(3,5)P2 [plasma membrane] + H2O [cytosol] -> Pi [cytosol] + PI3P [plasma membrane]
Enzyme or catalyst: SYNJs,OCRL [cytosol], phosphatidylinositol-3,5-bisphosphate 5-phosphatase activity (EC 3.1.3)
Where:
  PI(3,5)P2 = 1-phosphatidyl-1D-myo-inositol 3,5-bisphosphate(5-)
  PI3P = 1-phosphatidyl-1D-myo-inositol 3-phosphate(3-)
  SYNJs,OCRL = any of Dd5P3, Homologues of OCRL
  Homologues of OCRL = any of Dd5P2, Dd5P4(1-901)
PMID: 10224048, 11084340, 18093523
Leads to: step 4, step 2, step 3

(2) PI3P is phosphorylated to PI(3,5)P2 by PIP5K1A/B at the plasma membrane
Reaction: PI3P [plasma membrane] + ATP [cytosol] -> PI(3,5)P2 [plasma membrane] + ADP [cytosol]
Enzyme or catalyst: PIP5K1A/B [cytosol], 1-phosphatidylinositol-3-phosphate 5-kinase activity (EC 2.7.1.150)
Where:
  PIP5K1A/B = any of Homologues of PIP5K1A, Homologues of PIP5K1B
  Homologues of PIP5K1A = any of PIP5K1A (DDB_G0292190), PIP5K1A (DDB_G0286115), PIP5K1A (DDB_G0280377), PIP5K1A (DDB_G0272638), PIP5K1A (DDB_G0267588), PIPkinA(1-562), rpkA(1-562)
  Homologues of PIP5K1B = any of PIP5K1B (DDB_G0292190), PIP5K1B (DDB_G0286115), PIP5K1B (DDB_G0280377), PIP5K1B (DDB_G0272638), PIP5K1B (DDB_G0267588), PIPkinA(1-540), rpkA(1-540)
PMID: 9660759
Leads to: step 5, step 1

(3) PI3P is dephosphorylated to PI by SYNJ/MTMs at the plasma membrane
Reaction: H2O [cytosol] + PI3P [plasma membrane] -> Pi [cytosol] + PI [plasma membrane]
Enzyme or catalyst: SYNJ/MTM(1) [cytosol], phosphatidylinositol-3-phosphate phosphatase activity (EC 3.1.3.64)
Where:
  PI = 1-phosphatidyl-1D-myo-inositol(1-)
  SYNJ/MTM(1) = any of Homologues of MTM1, Homologues of MTMR1, Homologues of MTMR3, MTMR14 (DDB_G0289807), Dd5P3
  Homologues of MTM1 = any of MTM1 (DDB_G0288731), MTM1 (DDB_G0293258), MTM1 (DDB_G0290005), MTM1 (DDB_G0284481), MTM1 (DDB_G0281845), MTM1 (DDB_G0278311), MTM1 (DDB_G0271610), MTM1 (DDB_G0269448), MTM1 (pats1), MTM1 (DDB_G0269272)
  Homologues of MTMR1 = any of MTMR1 (DDB_G0288731), MTMR1 (DDB_G0293258), MTMR1 (DDB_G0290005), MTMR1 (DDB_G0284481), MTMR1 (DDB_G0281845), MTMR1 (DDB_G0278311), MTMR1 (DDB_G0271610), MTMR1 (DDB_G0269448), MTMR1 (pats1), MTMR1 (DDB_G0269272)
  Homologues of MTMR3 = any of MTMR3 (DDB_G0288731), MTMR3 (DDB_G0293258), MTMR3 (DDB_G0290005), MTMR3 (DDB_G0284481), MTMR3 (DDB_G0281845), MTMR3 (DDB_G0278311), MTMR3 (DDB_G0271610), MTMR3 (DDB_G0269448), MTMR3 (pats1), MTMR3 (DDB_G0269272)
PMID: 17008356, 15840652, 10224048, 16914545, 11733541, 14660569, 12118066, 12646134, 17651088, 11302699, 11676921
Leads to: step 12

(4) PI3P is phosphorylated to PI(3,4)P2 by PIP4K2/5K1 at the plasma membrane
Reaction: PI3P [plasma membrane] + ATP [cytosol] -> PI(3,4)P2 [plasma membrane] + ADP [cytosol]
Enzyme or catalyst: PIP4K2/5K1 [cytosol], 1-phosphatidylinositol-3-phosphate 4-kinase activity (EC 2.7.1)
Where:
  PI(3,4)P2 = 1-phosphatidyl-1D-myo-inositol 3,4-bisphosphate
  PIP4K2/5K1 = any of PIP4K2A:PIP4K2A, PIP4K2A:PIP4K2B, PIP4K2B:PIP4K2B, Homologues of PIP5K1A, Homologues of PIP5K1B, Homologues of PIP5K1C
  PIP4K2A:PIP4K2A = complex of 2 Homologues of PIP4K2A
  Homologues of PIP4K2A = any of PIP4K2A (DDB_G0292190), PIP4K2A (DDB_G0286115), PIP4K2A (DDB_G0280377), PIP4K2A (DDB_G0272638), PIP4K2A (DDB_G0267588), PIPkinA(2-406), rpkA(2-406)
  PIP4K2A:PIP4K2B = complex of Homologues of PIP4K2A, PIP4K2B (DDB_G0280377)
  PIP4K2B:PIP4K2B = complex of 2 PIP4K2B (DDB_G0280377)
  Homologues of PIP5K1C = any of PIP5K1C (DDB_G0292190), PIP5K1C (DDB_G0286115), PIP5K1C (DDB_G0280377), PIP5K1C (DDB_G0272638), PIP5K1C (DDB_G0267588), PIPkinA(1-668), rpkA(1-668)
PMID: 9367159, 9211928, 19896968, 9660759, 18753295, 11604140, 12422219
Leads to: step 15, step 6

(5) PI(3,5)P2 is dephosphorylated to PI5P by SYNJ/MTMs at the plasma membrane
Reaction: PI(3,5)P2 [plasma membrane] + H2O [cytosol] -> PI5P [plasma membrane] + Pi [cytosol]
Enzyme or catalyst: SYNJ/MTM(1) [cytosol], phosphatidylinositol-3,5-bisphosphate 3-phosphatase activity (EC 3.1.3.95)
Where:
  PI5P = 1-phosphatidyl-1D-myo-inositol 5-phosphate(3-)
PMID: 17008356, 15840652, 10224048, 16914545, 14660569, 12118066, 12646134, 17651088, 11676921
Leads to: step 13

(6) PI(3,4)P2 is dephosphorylated to PI4P by PTEN at the plasma membrane
Reaction: PI(3,4)P2 [plasma membrane] + H2O [cytosol] -> Pi [cytosol] + PI4P [plasma membrane]
Enzyme or catalyst: PTEN [cytosol], phosphatidylinositol-3,4-bisphosphate 3-phosphatase activity
Where:
  PI4P = 1-phosphatidyl-1D-myo-inositol 4-phosphate
PMID: 9811831, 12808147, 8681945, 10555148
Leads to: step 14, step 11, step 7

(7) PI4P is phosphorylated to PI(4,5)P2 by PIP5K1A-C at the plasma membrane
Reaction: PI4P [plasma membrane] + ATP [cytosol] -> PIP2 [plasma membrane] + ADP [cytosol]
Enzyme or catalyst: PIP5K1A-C [cytosol], 1-phosphatidylinositol-4-phosphate 5-kinase activity (EC 2.7.1.68)
Where:
  PIP2 = 1-phosphatidyl-1D-myo-inositol 4,5-bisphosphate(5-)
  PIP5K1A-C = any of Homologues of PIP5K1A, Homologues of PIP5K1B, Homologues of PIP5K1C
PMID: 9211928, 16979564, 15464023, 17245604, 12422219
Leads to: step 8, step 10
Leads on, in another pathway, to: PI(4,5)P2 is hydrolysed to I(1,4,5)P3 and DAG by cytosolic PLC[2] at the plasma membrane; PI(4,5)P2, PI(3,4)P2 and PI(3,4,5)P3 are dephosphorylated to PI5P, PI3P and PI(3,4)P by INPP5F at the endosome membrane; PI(4,5)P2 is hydrolysed to I(1,4,5)P3 and DAG by tethered PLC[1] at the plasma membrane

(8) PI(4,5)P2 is phosphorylated to PI(3,4,5)P3 by PIK3C[1] at the plasma membrane
Reaction: PIP2 [plasma membrane] + ATP [cytosol] -> PIP3 [plasma membrane] + ADP [cytosol]
Enzyme or catalyst: PIK3C(1) [cytosol], 1-phosphatidylinositol-4,5-bisphosphate 3-kinase activity (EC 2.7.1.153)
Where:
  PIP3 = 1-phosphatidyl-1D-myo-inositol 3,4,5-trisphosphate(7-)
  PIK3C(1) = any of PIK3CG:PIK3R5, PIK3CG:PIK3R6
  PIK3CG:PIK3R5 = complex of PIK3R5 (DDB_G0292252), Homologues of PIK3CG
  Homologues of PIK3CG = any of pikA(1-1102), pikB(1-1102), pikC(1-1102), pikH(1-1102), pikG(1-1102), pikF(1-1102)
  PIK3CG:PIK3R6 = complex of PIK3R6 (DDB_G0292252), Homologues of PIK3CG
PMID: 15797027, 9113989, 7624799, 9094719, 16476736, 15135396, 9524259
Leads to: step 9

(9) PTEN dephosphorylates PIP3
Reaction: PIP3 [plasma membrane] + H2O [cytosol] -> PIP2 [plasma membrane] + Pi [cytosol]
Enzyme or catalyst: PTEN [cytosol], phosphatidylinositol-3,4,5-trisphosphate 3-phosphatase activity (EC 3.1.3.67)
PMID: 9593664, 9811831, 12808147, 8681945, 10555148
Leads to: step 8, step 10
Leads on, in another pathway, to: PI(4,5)P2 is hydrolysed to I(1,4,5)P3 and DAG by cytosolic PLC[2] at the plasma membrane; PI(4,5)P2, PI(3,4)P2 and PI(3,4,5)P3 are dephosphorylated to PI5P, PI3P and PI(3,4)P by INPP5F at the endosome membrane; PI(4,5)P2 is hydrolysed to I(1,4,5)P3 and DAG by tethered PLC[1] at the plasma membrane

(10) PI(4,5)P2 is dephosphorylated to PI4P by SYNJ/INPP5[1] at the plasma membrane
Reaction: PIP2 [plasma membrane] + H2O [cytosol] -> Pi [cytosol] + PI4P [plasma membrane]
Enzyme or catalyst: Dd5P3 [cytosol], phosphatidylinositol-4,5-bisphosphate 5-phosphatase activity (EC 3.1.3.36)
PMID: 10753883, 9428629, 10224048, 10593988, 11084340, 15080793, 12536145, 18093523
Leads to: step 14, step 11, step 7

(11) PI4P is dephosphorylated to PI by SYNJ at the plasma membrane
Reaction: H2O [cytosol] + PI4P [plasma membrane] -> Pi [cytosol] + PI [plasma membrane]
Enzyme or catalyst: SYNJs,OCRL [cytosol], phosphatidylinositol phosphate 4-phosphatase activity
PMID: 10224048, 11084340, 15080793, 18093523
Leads to: step 12

(12) PI is phosphorylated to PI5P by PIP5K1A/B at the plasma membrane
Reaction: PI [plasma membrane] + ATP [cytosol] -> PI5P [plasma membrane] + ADP [cytosol]
Enzyme or catalyst: PIP5K1A/B [cytosol], 1-phosphatidylinositol-5-kinase activity (EC 2.7.1)
PMID: 9660759
Leads to: step 13

(13) PI5P is phosphorylated to PI(4,5)P2 by PIP4K2 dimers at the plasma membrane
Reaction: PI5P [plasma membrane] + ATP [cytosol] -> PIP2 [plasma membrane] + ADP [cytosol]
Enzyme or catalyst: PIP4K2 dimers [cytosol], 1-phosphatidylinositol-5-phosphate 4-kinase activity (EC 2.7.1.149)
Where:
  PIP4K2 dimers = any of PIP4K2A:PIP4K2A, PIP4K2A:PIP4K2B, PIP4K2B:PIP4K2B, PIP4K2A:PIP4K2C, PIP4K2C:PIP4K2C, PIP4K2B:PIP4K2C
  PIP4K2A:PIP4K2C = complex of Homologues of PIP4K2A, Homologues of PIP4K2C
  Homologues of PIP4K2C = any of PIP4K2C (DDB_G0292190), PIP4K2C (DDB_G0286115), PIP4K2C (DDB_G0280377), PIP4K2C (DDB_G0272638), PIP4K2C (DDB_G0267588), PIPkinA(2-421), rpkA(2-421)
  PIP4K2C:PIP4K2C = complex of 2 Homologues of PIP4K2C
  PIP4K2B:PIP4K2C = complex of PIP4K2B (DDB_G0280377), Homologues of PIP4K2C
PMID: 9367159, 19896968, 23758345, 18753295, 25495341
Leads to: step 8, step 10
Leads on, in another pathway, to: PI(4,5)P2 is hydrolysed to I(1,4,5)P3 and DAG by cytosolic PLC[2] at the plasma membrane; PI(4,5)P2, PI(3,4)P2 and PI(3,4,5)P3 are dephosphorylated to PI5P, PI3P and PI(3,4)P by INPP5F at the endosome membrane; PI(4,5)P2 is hydrolysed to I(1,4,5)P3 and DAG by tethered PLC[1] at the plasma membrane

(14) PI4P is phosphorylated to PI(3,4)P2 by PI3K3C[2] at the plasma membrane
Reaction: PI4P [plasma membrane] + ATP [cytosol] -> PI(3,4)P2 [plasma membrane] + ADP [cytosol]
Enzyme or catalyst: PIK3(2) [cytosol], 1-phosphatidylinositol-4-phosphate 3-kinase activity (EC 2.7.1.154)
Where:
  PIK3(2) = any of PIK3CG:PIK3R5, PIK3CG:PIK3R6, PIK3C2A:Ca2+/Mg2+, PIK3C2B:Ca2+/Mg2+/Mn2+, Homologues of PIK3C2G
  PIK3C2A:Ca2+/Mg2+ = complex of Ca2+/Mg2+, Homologues of PIK3C2A
  Ca2+/Mg2+ = any of Ca2+, Mg2+
  Homologues of PIK3C2A = any of pikA(2-1686), pikB(2-1686), pikC(2-1686), pikH(2-1686), pikG(2-1686), pikF(2-1686)
  PIK3C2B:Ca2+/Mg2+/Mn2+ = complex of Ca2+/Mg2+/Mn2+, pikA(1-1634)
  Ca2+/Mg2+/Mn2+ = any of Ca2+, Mg2+, Mn2+
  Homologues of PIK3C2G = any of pikA(1-1486), pikB(1-1486), pikC(1-1486), pikH(1-1486), pikG(1-1486), pikF(1-1486)
PMID: 15797027, 9113989, 10805725, 7624799, 9516481, 9286278, 9830063, 15135396, 9514948
Leads to: step 15, step 6

(15) PI(3,4)P2 is phosphorylated to PI(3,4,5)P3 by PIP5K1A-C at the plasma membrane
Reaction: PI(3,4)P2 [plasma membrane] + ATP [cytosol] -> PIP3 [plasma membrane] + ADP [cytosol]
Enzyme or catalyst: PIP5K1A-C [cytosol], phosphatidylinositol kinase activity
PMID: 9211928, 12847086, 9660759, 11604140, 12422219
Leads to: step 9

(16) PLEKHA3,8 bind PI4P, ARF1
Reaction: PI4P + Homologues of ARF1 + PLEKHA3 (DDB_G0278461) -> ARF1:PLEKHA3,8:PI4P
Location: Golgi membrane
Enzyme or catalyst: PLEKHA3 (DDB_G0278461), molecular carrier activity
Where:
  Homologues of ARF1 = any of ARF1 (arfA), ARF1 (arrF), ARF1 (arrH), ARF1 (arrA), ARF1 (arrK), ARF1 (arrJ), ARF1 (arrE), ARF1 (arrB)
  ARF1:PLEKHA3,8:PI4P = complex of PI4P, Homologues of ARF1, PLEKHA3 (DDB_G0278461)
PMID: 15107860, 10559940

(17) PLEKHA4,(5,6) bind PI3P
Reaction: PLEKHA4,(5,6) + PI3P -> PLEKHA4,(5,6):PI3P
Location: plasma membrane
Enzyme or catalyst: PLEKHA4,(5,6), phosphatidylinositol-3-phosphate binding
Where:
  PLEKHA4,(5,6) = any of PLEKHA4 (DDB_G0277777), PLEKHA5 (DDB_G0277777), PLEKHA6 (DDB_G0277777)
  PLEKHA4,(5,6):PI3P = complex of PLEKHA4,(5,6), PI3P
PMID: 22037487, 11001876

Members (39): DDB_G0267588, DDB_G0269272, DDB_G0269448, DDB_G0271610, DDB_G0272638, DDB_G0277777, DDB_G0278311, DDB_G0278461, DDB_G0280377, DDB_G0281845, DDB_G0284481, DDB_G0286115, DDB_G0288731, DDB_G0289807, DDB_G0290005, DDB_G0292190, DDB_G0292252, DDB_G0293258, Dd5P2, Dd5P3, Dd5P4, PIPkinA, arfA, arrA, arrB, arrE, arrF, arrH, arrJ, arrK, pats1, pikA, pikB, pikC, pikF, pikG, pikH, pteN, rpkA

Pathway: Synthesis of PIPs at the plasma membrane
Reactome R-DDI-1660499; GO: phosphatidylinositol biosynthetic process (GO:0006661)

Parent pathway: PI Metabolism

PMID: 9211928, 9113989, 10224048, 19896968, 11733541, 9660759, 12646134, 22647598, 12536145, 16399794